Histidine Biosynthesis (SMP0395276)

Organism: Phascolarctobacterium succinatutens YIT 12067
Category: Metabolite Pathway / Metabolic
Propagated by homology from SMP0000830

Summary
Histidine biosynthesis starts with a product of PRPP biosynthesis pathway, phosphoribosyl pyrophosphate which interacts with a hydrogen ion through an ATP phosphoribosyltransferase resulting in an pyrophosphate and a phosphoribosyl-ATP. The phosphoribosyl-ATP interacts with water through a phosphoribosyl-AMP cyclohydrolase / phosphoribosyl-ATP pyrophosphatase resulting in the release of pyrophosphate, hydrogen ion and a phosphoribosyl-AMP. The same enzyme proceeds to interact with phosphoribosyl-AMP and water resulting in a 1-(5'-Phosphoribosyl)-5-amino-4-imidazolecarboxamide. The product is then isomerized by a N-(5'-phospho-L-ribosyl-formimino)-5-amino-1-(5'-phosphoribosyl)-4-imidazolecarboxamide isomerase resulting in a PhosphoribosylformiminoAICAR-phosphate, which reacts with L-glutamine through an imidazole glycerol phosphate synthase resulting in a L-glutamic acid, hydrogen ion, 5-aminoimidazole-4-carboxamide and a D-erythro-imidazole-glycerol-phosphate. D-erythro-imidazole-glycerol-phosphate reacts with a imidazoleglycerol-phosphate dehydratase / histidinol-phosphatase, dehydrating the compound and resulting in a imidazole acetol-phosphate. Next, imidazole acetol-phosphate reacts with L-glutamic acid through a histidinol-phosphate aminotransferase, releasing oxoglutaric acid and L-histidinol-phosphate. The latter compound interacts with water and a imidazoleglycerol-phosphate dehydratase / histidinol-phosphatase resulting in L-histidinol and phosphate. L-histidinol interacts with a NAD-driven histidinol dehydrogenase resulting in a Histidinal. Histidinal in turn reacts with water in a NAD driven histidinal dehydrogenase resulting in L-Histidine. L-Histidine then represses ATP phosphoribosyltransferase, regulation its own biosynthesis.

Reactions among these elements
1. D-Erythro-imidazole-glycerol-phosphate => Water + Imidazole acetol-phosphate; catalyst: imidazole glycerol-phosphate dehydratase

Proteins
Histidine biosynthesis bifunctional protein hisIE; 1-(5-phosphoribosyl)-5-[(5-phosphoribosylamino)methylideneamino] imidazole-4-carboxamide isomerase; Imidazole glycerol phosphate synthase subunit hisH; Imidazole glycerol phosphate synthase subunit hisF; Imidazoleglycerol-phosphate dehydratase; Histidinol dehydrogenase

Genes in the diagram
hisE, hisB, hisD

Compounds and other labels in the diagram
1-(5'-Phosphoribosyl)-5-amino-4-imidazolecarboxamide; 5-Aminoimidazole-4-carboxamide; D-Erythro-imidazole-glycerol-phosphate; Histidinal; Hydrogen Ion; Imidazole acetol-phosphate; L-Glutamic acid; L-Glutamine; L-Histidine; L-Histidinol; L-histidinol-phosphate; NAD; NADH; NAD  H+; Oxoglutaric acid; Phosphate; Phosphoribosyl-AMP; Phosphoribosyl-ATP; PhosphoribosylformiminoAICAR-phosphate; Phosphoribosyl pyrophosphate; Pyrophosphate; Water